# ARF8 targets

Organism: Arabidopsis thaliana
Source: PlantRegMap
Method: promoter scan with the factor's binding motif, no further support

Genes with the motif in their promoter (294):
AAO3, AAPT1, AAR3, AMSH1, AT1G02210, AT1G03220, AT1G03760, AT1G06000, AT1G10350, AT1G11090, AT1G11125, AT1G15590, AT1G16022, AT1G18030, AT1G20990, AT1G22065, AT1G27170, AT1G31550, AT1G31940, AT1G33230, AT1G33330, AT1G37162, AT1G49200, AT1G49280, AT1G49390,
AT1G51240, AT1G53885, AT1G53903, AT1G56345, AT1G58007, AT1G61100, AT1G61640, AT1G63820, AT1G63830, AT1G64290, AT1G64490, AT1G67360, AT1G67365, AT1G71528, AT1G72130, AT1G72920, AT1G72940, AT1G75891, AT1G77010, AT1G78450, AT1G78480, AT1G80130, AT2G01480, AT2G04080, AT2G04540,
AT2G04865, AT2G05260, AT2G05500, AT2G05510, AT2G13660, AT2G14846, AT2G16980, AT2G18193, AT2G20495, AT2G22280, AT2G23840, AT2G24545, AT2G25260, AT2G25737, AT2G25950, AT2G25964, AT2G27900, AT2G31600, AT2G31610, AT2G33010, AT2G33705, AT2G34050, AT2G34060, AT2G34160, AT2G37140,
AT2G38025, AT2G38730, AT2G38870, AT2G39240, AT2G41730, AT2G41800, AT2G42270, AT2G43580, AT2G47410, AT3G01210, AT3G01930, AT3G04040, AT3G04640, AT3G04650, AT3G04732, AT3G04890, AT3G06035, AT3G06640, AT3G06990, AT3G16780, AT3G17712, AT3G18230, AT3G21371, AT3G21950, AT3G24150,
AT3G25030, AT3G27865, AT3G29630, AT3G29800, AT3G30778, AT3G32180, AT3G32896, AT3G32905, AT3G42148, AT3G42180, AT3G43580, AT3G44970, AT3G45443, AT3G46490, AT3G47160, AT3G47540, AT3G55680, AT3G55690, AT3G57580, AT3G62620, AT3G62810, AT3G63003, AT3G63006, AT3G63270, AT4G00030,
AT4G00500, AT4G00520, AT4G02100, AT4G04790, AT4G05160, AT4G08867, AT4G09520, AT4G09587, AT4G11440, AT4G13590, AT4G14310, AT4G17480, AT4G17760, AT4G19010, AT4G19620, AT4G20210, AT4G20220, AT4G21870, AT4G21880, AT4G22170, AT4G23370, AT4G27880, AT4G28930, AT4G29690, AT4G31760,
AT4G31875, AT4G32530, AT4G34960, AT4G35820, AT4G38030, AT5G01670, AT5G02540, AT5G03420, AT5G05180, AT5G08540, AT5G11416, AT5G12340, AT5G12920, AT5G13260, AT5G13830, AT5G14360, AT5G14580, AT5G15140, AT5G17910, AT5G20160, AT5G24170, AT5G25070, AT5G25080, AT5G25210, AT5G26740,
AT5G29210, AT5G32460, AT5G33439, AT5G35460, AT5G36210, AT5G42060, AT5G42190, AT5G42570, AT5G45240, AT5G46420, AT5G48750, AT5G49370, AT5G52730, AT5G58750, AT5G59760, AT5G61050, AT5G61990, AT5G63830, AT5G64420, AT5G66755, AT5G67610, ATCSA-1, ATCSLB05, ATGLR1.2, ATHXK4,
BLT, CAC2, CAC3, CAF1b, CAM5, CDF3, CDKD1;3, CEV1, CHL, CHX14, CKL13, CLPS5, CNGC3, CNX7, COL3, CPK32, CPSRP54, CSI1, CTF18, CYP706A4, CYP706A5, DRB4, DRT102, EDM2, ERD1,
ERF9, ERG28, ESC, ESL1, EXT12, FDM3, GLX2-5, GLY3, HSF1, HSFB2A, ICS2, JAX1, KNAT5, LBD9, LHY, LpxC4, MEE15, MEI1, MES4, Mik, MIR777, MIR868, MSRB3, MYB46, NEK4,
NFU4, NIMIN-2, OASA2, PAP25, PAPS1, PDV1, PEX12, PFD1, PHB4, PHR1, PIA1, PMP, RALF1, RHON1, RHS16, RP2, RPS15, RPS28, SAUR27, SAUR28, SD3, SDH1-1, SESA3, SIG2, SKIP16,
sks17, STP4, STP6, SYP121, TCP11, TH9, TIP2, TOM6, TRX5, UBC12, UBL5, UGT72B3, UMAMIT44, UVI4, VLN2, WEB1, WIN2, YSL8, ZCF61

Transcription factor gene: AT5G37020
Family: ARF
Product: auxin response factor 8
